MapMan bin: Cell cycle organisation > cell cycle control > cyclin-dependent regulation > cyclin activities > cyclin (CYCB)
Species: Oryza sativa Kitaake
Database: MapMan bin assignment (PLAZA 5.0)
Identifier: 13.1.1.1.2
Parent bin: Cell cycle organisation > cell cycle control > cyclin-dependent regulation > cyclin activities

Genes assigned to this bin (5):
- OsKitaake05g196700
- OsKitaake04g226400
- OsKitaake06g290100
- OsKitaake01g128200
- OsKitaake01g369200
